MapMan bin: Cytoskeleton organisation > actin and tubulin folding > CCT chaperonin folding complex > subunit zeta (CCT6)
Species: Chlamydomonas reinhardtii
Database: MapMan bin assignment (PLAZA 5.0)
Identifier: 20.3.1.6
Parent bin: Cytoskeleton organisation > actin and tubulin folding > CCT chaperonin folding complex

Genes assigned to this bin (1):
- CHLRE_09g397200v5 (uncharacterized protein)
